L-leucine biosynthesis in Mycolicibacterium vulneris

Class: Amino-acid biosynthesis. Proteins placed by automatic annotation (unreviewed entries).

Sub-pathway: L-leucine from 3-methyl-2-oxobutanoate
Step 1 of 4: 2-isopropylmalate synthase (EC 2.3.3.13). Genes: leuA (B8W69_15650, A0A1X2KXY5)
  3-methyl-2-oxobutanoate + acetyl-CoA + H2O = (2S)-2-isopropylmalate + CoA + H(+) [RHEA:21524]
Step 2 of 4: 3-isopropylmalate dehydratase (EC 4.2.1.33). Genes: leuD (B8W69_25230, A0A1X2KMK5), leuC (B8W69_25235, A0A1X2KMT3)
  (2R,3S)-3-isopropylmalate = (2S)-2-isopropylmalate [RHEA:32287]
Step 3 of 4: 3-isopropylmalate dehydrogenase (EC 1.1.1.85). Genes: leuB (B8W69_25275, A0A1X2KMT4)
  (2R,3S)-3-isopropylmalate + NAD(+) = 4-methyl-2-oxopentanoate + CO2 + NADH [RHEA:32271]
Step 4 of 4: branched-chain-amino-acid transaminase (EC 2.6.1.42). Genes: B8W69_28540 (A0A1X2KIP6)
  L-isoleucine + 2-oxoglutarate = (S)-3-methyl-2-oxopentanoate + L-glutamate [RHEA:24801]
  L-valine + 2-oxoglutarate = 3-methyl-2-oxobutanoate + L-glutamate [RHEA:24813]
  L-leucine + 2-oxoglutarate = 4-methyl-2-oxopentanoate + L-glutamate [RHEA:18321]
